Cell cycle organisation > cell cycle control > cyclin-dependent regulation > cyclin activities
Solanum tuberosum, MapMan bin assignment (PLAZA 5.0)

Identifier: 13.1.1.1
Parent bin: Cell cycle organisation > cell cycle control > cyclin-dependent regulation
Child terms with annotated genes: Cell cycle organisation > cell cycle control > cyclin-dependent regulation > cyclin activities > cyclin (CYCA) (7); Cell cycle organisation > cell cycle control > cyclin-dependent regulation > cyclin activities > cyclin (CYL1) (1); Cell cycle organisation > cell cycle control > cyclin-dependent regulation > cyclin activities > cyclin (SDS) (1); Cell cycle organisation > cell cycle control > cyclin-dependent regulation > cyclin activities > cyclin (CYCB) (9); Cell cycle organisation > cell cycle control > cyclin-dependent regulation > cyclin activities > cyclin (CYCC) (1); Cell cycle organisation > cell cycle control > cyclin-dependent regulation > cyclin activities > cyclin (CYCD) (16); Cell cycle organisation > cell cycle control > cyclin-dependent regulation > cyclin activities > cyclin (CYCH) (2); Cell cycle organisation > cell cycle control > cyclin-dependent regulation > cyclin activities > cyclin (CYCJ) (2); Cell cycle organisation > cell cycle control > cyclin-dependent regulation > cyclin activities > cyclin (CYCP) (7); Cell cycle organisation > cell cycle control > cyclin-dependent regulation > cyclin activities > cyclin (CYCL) (2); Cell cycle organisation > cell cycle control > cyclin-dependent regulation > cyclin activities > cyclin (CYCT) (2)

Cell cycle organisation > cell cycle control > cyclin-dependent regulation > cyclin activities > cyclin (CYCA) (7):
LOC102580144 LOC102584140 LOC102586353 LOC102586893 LOC102589578 LOC102604868 PGSC0003DMG400006020

Cell cycle organisation > cell cycle control > cyclin-dependent regulation > cyclin activities > cyclin (CYL1) (1):
- LOC102583668 (uncharacterized LOC102583668)

Cell cycle organisation > cell cycle control > cyclin-dependent regulation > cyclin activities > cyclin (SDS) (1):
- PGSC0003DMG400029513

Cell cycle organisation > cell cycle control > cyclin-dependent regulation > cyclin activities > cyclin (CYCB) (9):
- PGSC0003DMG400029316
- LOC102581949 (G2/mitotic-specific cyclin S13-7-like)
- LOC102597602 (G2/mitotic-specific cyclin-2-like)
- LOC102586092 (G2/mitotic-specific cyclin S13-7-like)
- PGSC0003DMG400043544
- LOC102592069 (G2/mitotic-specific cyclin S13-7-like)
- PGSC0003DMG400018674
- LOC102600441 (G2/mitotic-specific cyclin S13-7-like)
- LOC102591724 (G2/mitotic-specific cyclin-2)

Cell cycle organisation > cell cycle control > cyclin-dependent regulation > cyclin activities > cyclin (CYCC) (1):
LOC102592474

Cell cycle organisation > cell cycle control > cyclin-dependent regulation > cyclin activities > cyclin (CYCD) (16):
LOC102578422, LOC102581106, LOC102582703, LOC102583812, LOC102583955, LOC102585701, LOC102586594, LOC102587746, LOC102600091, LOC102605668, PGSC0003DMG400008001, PGSC0003DMG400012007, PGSC0003DMG400021520, PGSC0003DMG400021521, PGSC0003DMG400024984, PGSC0003DMG400025868

Cell cycle organisation > cell cycle control > cyclin-dependent regulation > cyclin activities > cyclin (CYCH) (2):
LOC102603534, PGSC0003DMG400024698

Cell cycle organisation > cell cycle control > cyclin-dependent regulation > cyclin activities > cyclin (CYCJ) (2):
LOC107059655, PGSC0003DMG400041336

Cell cycle organisation > cell cycle control > cyclin-dependent regulation > cyclin activities > cyclin (CYCP) (7):
- LOC102579170 (cyclin-P3-1-like)
- LOC102581077 (cyclin-U4-1)
- LOC102583298 (cyclin-U2-2)
- LOC102587169 (cyclin-P3-1)
- LOC102588890 (cyclin-U4-1-like)
- PGSC0003DMG400026170
- PGSC0003DMG400031717

Cell cycle organisation > cell cycle control > cyclin-dependent regulation > cyclin activities > cyclin (CYCL) (2):
- LOC102586704 (cyclin-L1-1)
- LOC102598115 (cyclin-L1-1-like)

Cell cycle organisation > cell cycle control > cyclin-dependent regulation > cyclin activities > cyclin (CYCT) (2):
LOC102590048, LOC102600355
